One subsystem of AGORA2 Actinomyces sp HPA0247, a genome-scale metabolic model of Actinomyces sp HPA0247, version 2.01: 13 reactions and 13 genes.

- L-aspartate + ATP -> 4-Phospho-L-aspartate + ADP in the cytosol. aspartate kinase, irreversible, encoded by HMPREF1478_RS02635.
- L-Aspartate 4-semialdehyde + NADP+ + phosphate <-> 4-Phospho-L-aspartate + H+ + NADPH in the cytosol. aspartate-semialdehyde dehydrogenase (EC 1.2.1.11), encoded by HMPREF1478_RS02630. MetaNetX MNXR832.
- Dihydrolipolprotein + NAD+ -> H+ + Lipoylprotein + NADH in the cytosol. glycine-cleavage complex (EC 1.8.1.4), encoded by HMPREF1478_RS07815. MetaNetX MNXR2572.
- L-homoserine + NAD+ <-> L-Aspartate 4-semialdehyde + H+ + NADH in the cytosol. homoserine dehydrogenase (NADH) (EC 1.1.1.3), encoded by HMPREF1478_RS05960. MetaNetX MNXR3044.
- L-homoserine + NADP+ <-> L-Aspartate 4-semialdehyde + H+ + NADPH in the cytosol. homoserine dehydrogenase (NADPH) (EC 1.1.1.3), encoded by HMPREF1478_RS05960. MetaNetX MNXR3045.
- ATP + L-homoserine -> ADP + H+ + O-phosphonato-L-homoserine(2-) in the cytosol. homoserine kinase (EC 2.7.1.39), encoded by HMPREF1478_RS05955. Rhea 13988; KEGG R01771; MetaNetX MNXR100737.
- H2O + O-phosphonato-L-homoserine(2-) -> phosphate + L-threonine in the cytosol. Threonine Synthase (EC 4.2.3.1), encoded by HMPREF1478_RS04495. KEGG R01466; MetaNetX MNXR104846.
- L-threonine -> Acetaldehyde + Glycine in the cytosol. Threonine aldolase, encoded by HMPREF1478_RS07480.
- L-serine + 5,6,7,8-Tetrahydrofolate <-> Glycine + H2O + 5,10-Methylenetetrahydrofolate in the cytosol. Glycine Hydroxymethyltransferase, Reversible (EC 2.1.2.1), encoded by HMPREF1478_RS00885. Rhea 15484; KEGG R00945; MetaNetX MNXR100142.
- L-threonine -> 2-Oxobutanoate + Ammonium in the cytosol. L-Threonine Deaminase (EC 4.3.1.19), encoded by HMPREF1478_RS05660. KEGG R00996; MetaNetX MNXR104714.
- 3-Phospho-D-glycerate + NAD+ <-> 3-phosphonatooxypyruvate(3-) + H+ + NADH in the cytosol. 3-Phospho-D-glycerateNAD+ 2-oxidoreductase (EC 1.1.1.95), encoded by HMPREF1478_RS09780. MetaNetX MNXR4184.
- 3-phosphonatooxypyruvate(3-) + L-glutamate -> 2-Oxoglutarate + O-Phospho-L-serine in the cytosol. Phosphoserine Transaminase (EC 2.6.1.52), encoded by HMPREF1478_RS01865. Rhea 14332; KEGG R04173; MetaNetX MNXR103225.
- H2O + O-Phospho-L-serine -> phosphate + L-serine in the cytosol. Phosphoserine Phosphatase (L-Serine) (EC 3.1.3.3), encoded by HMPREF1478_RS02800 or HMPREF1478_RS09065. Rhea 21211; KEGG R00582; MetaNetX MNXR103260.

Subsystem: Glycine, serine, alanine, and threonine metabolism